GMP biosynthesis in Cyphellophora europaea CBS 101466

Class: Purine metabolism. Proteins placed by automatic annotation (unreviewed entries).

Sub-pathway: GMP from XMP (L-Gln route)
Step 1 of 1: GMP synthase (glutamine-hydrolyzing) (EC 6.3.5.2). Genes: HMPREF1541_10100 (W2SB20)
  XMP + L-glutamine + ATP + H2O = GMP + L-glutamate + AMP + diphosphate + 2 H(+) [RHEA:11680]
